Mllt10
Organism: Rattus norvegicus (translated from human by orthology)
Evidence: text mining, prediction, high-throughput screens or automatic expansion of pathway diagrams; not curated as such by hand
Identifier: A0A8I5ZKY6

Text-mined or predicted regulation:
Kmt2a induces transcription of Mllt10 [ExTRI; PMID 23284727]
Lef1 induces transcription of Mllt10 [TFactS, DoRothEA confidence D; PMID 15979100]
Transcription factors without a cited paper, each regulates transcription of Mllt10: A0A8I5ZMQ8 [ARACNe-GTEx, PAZAR, DoRothEA confidence D]; A0A8I6AE94, A6JDG0, A6KIC0, Hbp1, Irf9, Max, Sox13, Tgif2, Znf740 [ReMap, DoRothEA confidence D]; A6IHU9, E2f4, Esr1, Ets1, Fos, Foxp1, Gata2, Gata3, Hnf4a, Mitf, Prdm14, Runx1, Tfap2c [PAZAR, DoRothEA confidence D]; Arid2 [ARACNe-GTEx, ReMap, DoRothEA confidence C]; Egr1 [ENCODE-proximal, PAZAR, DoRothEA confidence D]; Foxa1 [HOCOMOCO, PAZAR, DoRothEA confidence C]; Myc [ENCODE-proximal]